Clusters of the STRING functional association network
Organism: Streptomyces venezuelae ATCC 10712

Mixed, incl. Pyridoxamine 5-phosphate oxidase-related, and Homoserine kinase activity: SVEN_3582, SVEN_3583, SVEN_3584, SVEN_3588, SVEN_3589, SVEN_3590
Mixed, incl. Ascorbate and aldarate metabolism, and Phenol-containing compound catabolic process: SVEN_0067, SVEN_0068, SVEN_0069, SVEN_0070, SVEN_0071, SVEN_0072, SVEN_0073, SVEN_0076, SVEN_0077, SVEN_0081, SVEN_0082, SVEN_0083, SVEN_1291, SVEN_1509, SVEN_1510, SVEN_1511, SVEN_1512, SVEN_1513, SVEN_1516, SVEN_1517, SVEN_1528, SVEN_1529, SVEN_1530, SVEN_1531
Mixed, incl. Ascorbate and aldarate metabolism, and Phenol-containing compound catabolic process: SVEN_0067, SVEN_0068, SVEN_0069, SVEN_0070, SVEN_0071, SVEN_0072, SVEN_0073, SVEN_0076, SVEN_0077, SVEN_0081, SVEN_0082, SVEN_0083, SVEN_1291, SVEN_1528, SVEN_1529, SVEN_1530, SVEN_1531
Mixed, incl. Phenol-containing compound catabolic process, and L-rhamnose mutarotase: SVEN_0067, SVEN_0068, SVEN_0069, SVEN_0070, SVEN_0071, SVEN_0072, SVEN_0073, SVEN_0081, SVEN_0082, SVEN_0083
Mixed, incl. L-rhamnose mutarotase, and Enolase C-terminal domain-like: SVEN_0068, SVEN_0069, SVEN_0070, SVEN_0071, SVEN_0072
Glucarate catabolic process, and Enoyl-(Acyl carrier protein) reductase: SVEN_0076, SVEN_0077, SVEN_1291, SVEN_1528, SVEN_1529, SVEN_1530, SVEN_1531
Mixed, incl. DSBA-like thioredoxin domain, and Aminotransferase class V domain: SVEN_1509, SVEN_1510, SVEN_1511, SVEN_1512, SVEN_1513, SVEN_1516, SVEN_1517
Mixed, incl. Arc-type ribbon-helix-helix, and Lon protease (S16) C-terminal proteolytic domain: SVEN_2689, SVEN_2690, SVEN_2692, SVEN_2693, SVEN_2694
Mixed, incl. DeoR C terminal sensor domain, and SnoaL-like domain: SVEN_6546, SVEN_6547, SVEN_6548, SVEN_6549, SVEN_6550, SVEN_6551
Mixed, incl. UbiC transcription regulator-associated, and AraC-type transcription regulator, ligand-binding domain: SVEN_0413, SVEN_0414, SVEN_0857, SVEN_1443, SVEN_1444, SVEN_1445, SVEN_1446, SVEN_1447, SVEN_1514, SVEN_1515, SVEN_2060, SVEN_2061, SVEN_2062, SVEN_2489, SVEN_2490, SVEN_2491, SVEN_3115, SVEN_3116, SVEN_3117, SVEN_3119, SVEN_3955, SVEN_3956, SVEN_4743, SVEN_4896, SVEN_6455, SVEN_6784, SVEN_7366, SVEN_7367
Mixed, incl. UbiC transcription regulator-associated, and AraC-type transcription regulator, ligand-binding domain: SVEN_0413, SVEN_0414, SVEN_0857, SVEN_1514, SVEN_1515, SVEN_2060, SVEN_2061, SVEN_2062, SVEN_2489, SVEN_2490, SVEN_2491, SVEN_3115, SVEN_3116, SVEN_3117, SVEN_3119, SVEN_3955, SVEN_3956, SVEN_4743, SVEN_4896, SVEN_6455, SVEN_6784, SVEN_7366, SVEN_7367
Mixed, incl. UbiC transcription regulator-associated, and AraC-type transcription regulator, ligand-binding domain: SVEN_0413, SVEN_0414, SVEN_0857, SVEN_1514, SVEN_1515, SVEN_3115, SVEN_3116, SVEN_3117, SVEN_3119, SVEN_3955, SVEN_3956, SVEN_4743, SVEN_4896, SVEN_6455, SVEN_6784, SVEN_7366, SVEN_7367
UbiC transcription regulator-associated, and Cupin 2, conserved barrel: SVEN_0857, SVEN_3115, SVEN_3116, SVEN_3117, SVEN_3119, SVEN_4743, SVEN_4896, SVEN_6455, SVEN_6784, SVEN_7366, SVEN_7367
UbiC transcription regulator-associated: SVEN_0857, SVEN_4743, SVEN_4896, SVEN_7366, SVEN_7367
Mixed, incl. Peptidyl-threonine dephosphorylation, and This entry represents the C-terminal ligand binding domain of many members of the GntR family. This domain probably binds to a range of effector molecules that regulate the transcription of genes through the action of the N-terminal DNA-binding ...: SVEN_1443, SVEN_1444, SVEN_1445, SVEN_1446, SVEN_1447
Mixed, incl. Helix-turn-helix, and Xylanase activity: SVEN_7276, SVEN_7277, SVEN_7278, SVEN_7279, SVEN_7280
Mixed, incl. Response to tellurium ion, and Mitochondrial biogenesis AIM24: SVEN_0565, SVEN_1532, SVEN_1533, SVEN_1534, SVEN_1535, SVEN_1595, SVEN_1596, SVEN_1597, SVEN_2175, SVEN_2177, SVEN_2178, SVEN_2179, SVEN_2180, SVEN_2181, SVEN_2182, SVEN_2254, SVEN_2307, SVEN_2310, SVEN_2311, SVEN_2312, SVEN_3549, SVEN_3550, SVEN_4031, SVEN_4845, SVEN_4846, SVEN_4847, SVEN_4848, SVEN_4849, SVEN_4850, SVEN_5052, SVEN_5053, SVEN_5054, SVEN_5055, SVEN_5056, SVEN_5057, SVEN_5058, SVEN_5059, SVEN_5060, SVEN_5064, SVEN_5065, SVEN_5066, SVEN_5067, SVEN_5068, SVEN_5483, SVEN_5772, SVEN_7168, SVEN_7169, SVEN_7171, SVEN_7172
Mixed, incl. Response to tellurium ion, and Mitochondrial biogenesis AIM24: SVEN_0565, SVEN_1532, SVEN_1533, SVEN_1534, SVEN_1535, SVEN_1595, SVEN_1596, SVEN_1597, SVEN_2175, SVEN_2177, SVEN_2178, SVEN_2179, SVEN_2180, SVEN_2181, SVEN_2182, SVEN_2254, SVEN_3549, SVEN_3550, SVEN_4031, SVEN_4845, SVEN_4846, SVEN_4847, SVEN_4848, SVEN_4849, SVEN_4850, SVEN_5052, SVEN_5053, SVEN_5054, SVEN_5055, SVEN_5056, SVEN_5057, SVEN_5058, SVEN_5059, SVEN_5060, SVEN_5064, SVEN_5065, SVEN_5066, SVEN_5067, SVEN_5068, SVEN_5483, SVEN_5772
Mixed, incl. Response to tellurium ion, and Mitochondrial biogenesis AIM24: SVEN_0565, SVEN_1532, SVEN_1533, SVEN_1534, SVEN_1535, SVEN_1595, SVEN_1596, SVEN_1597, SVEN_2175, SVEN_2177, SVEN_2178, SVEN_2179, SVEN_2180, SVEN_2181, SVEN_2182, SVEN_2254, SVEN_3549, SVEN_3550, SVEN_4031, SVEN_4845, SVEN_4846, SVEN_4847, SVEN_4848, SVEN_4849, SVEN_4850, SVEN_5483, SVEN_5772
Response to tellurium ion, and TerB-like: SVEN_0565, SVEN_1595, SVEN_1596, SVEN_1597, SVEN_2175, SVEN_2177, SVEN_2178, SVEN_2179, SVEN_2180, SVEN_2181, SVEN_2182, SVEN_2254, SVEN_3549, SVEN_3550, SVEN_4031, SVEN_5483, SVEN_5772
TerD domain, and TerB-like: SVEN_0565, SVEN_2175, SVEN_2177, SVEN_2178, SVEN_2179, SVEN_2180, SVEN_2181, SVEN_2182, SVEN_2254, SVEN_4031, SVEN_5483, SVEN_5772
TerD domain, and Citrate lyase beta subunit-like: SVEN_0565, SVEN_2175, SVEN_2177, SVEN_2178, SVEN_5483
Mixed, incl. NYN domain, and ATP-dependent RNA helicase DEAD-box, conserved site: SVEN_4809, SVEN_4810, SVEN_4811, SVEN_4812, SVEN_4813
Mitochondrial biogenesis AIM24, and ThiF family: SVEN_4845, SVEN_4846, SVEN_4847, SVEN_4848, SVEN_4849, SVEN_4850
Mixed, incl. Mitochondrial biogenesis AIM24, and Domain of unknown function (DUF3817): SVEN_5052, SVEN_5053, SVEN_5054, SVEN_5055, SVEN_5056, SVEN_5057, SVEN_5058, SVEN_5059, SVEN_5060, SVEN_5064, SVEN_5065, SVEN_5066, SVEN_5067, SVEN_5068
Mitochondrial biogenesis AIM24, and MTH1187/YkoF-like: SVEN_5053, SVEN_5054, SVEN_5055, SVEN_5056, SVEN_5057
Mixed, incl. Domain of unknown function (DUF3817), and Domin of unknown function DUF5937: SVEN_5064, SVEN_5065, SVEN_5066, SVEN_5067, SVEN_5068
Mixed, incl. TerB-like, and Peptidase M4: SVEN_2307, SVEN_2310, SVEN_2311, SVEN_2312, SVEN_7168, SVEN_7169, SVEN_7171, SVEN_7172
Histidine kinase, and Helix_turn_helix, Lux Regulon: SVEN_0704, SVEN_0705, SVEN_1437, SVEN_1438, SVEN_1439, SVEN_2002, SVEN_2003, SVEN_2004, SVEN_2005, SVEN_2229, SVEN_2394, SVEN_2957, SVEN_3238, SVEN_3239, SVEN_3240, SVEN_3241, SVEN_3304, SVEN_3305, SVEN_3624, SVEN_3625, SVEN_3626, SVEN_3828, SVEN_3829, SVEN_3830, SVEN_3831, SVEN_4305, SVEN_4306, SVEN_4307, SVEN_4469, SVEN_4470, SVEN_4471, SVEN_5029, SVEN_5030, SVEN_5031, SVEN_5124, SVEN_5416, SVEN_5417, SVEN_5418, SVEN_5458, SVEN_5459, SVEN_5460, SVEN_5674, SVEN_5675, SVEN_5753, SVEN_5754, SVEN_5764, SVEN_5765, SVEN_5827, SVEN_6105, SVEN_6106, SVEN_6107, SVEN_6108, SVEN_6221, SVEN_6222, SVEN_6478, SVEN_7385
Histidine kinase, and Helix_turn_helix, Lux Regulon: SVEN_0704, SVEN_0705, SVEN_1437, SVEN_1438, SVEN_1439, SVEN_2002, SVEN_2003, SVEN_2004, SVEN_2005, SVEN_2229, SVEN_2394, SVEN_2957, SVEN_3304, SVEN_3305, SVEN_3624, SVEN_3625, SVEN_3626, SVEN_3828, SVEN_3829, SVEN_3830, SVEN_3831, SVEN_4305, SVEN_4306, SVEN_4307, SVEN_4469, SVEN_4470, SVEN_4471, SVEN_5029, SVEN_5030, SVEN_5031, SVEN_5124, SVEN_5416, SVEN_5417, SVEN_5418, SVEN_5458, SVEN_5459, SVEN_5460, SVEN_5674, SVEN_5675, SVEN_5753, SVEN_5754, SVEN_5764, SVEN_5765, SVEN_5827, SVEN_6221, SVEN_6222, SVEN_6478, SVEN_7385
Histidine kinase, and Helix_turn_helix, Lux Regulon: SVEN_0704, SVEN_0705, SVEN_2002, SVEN_2003, SVEN_2004, SVEN_2005, SVEN_2394, SVEN_2957, SVEN_3304, SVEN_3305, SVEN_3624, SVEN_3625, SVEN_3626, SVEN_3828, SVEN_3829, SVEN_3830, SVEN_3831, SVEN_4305, SVEN_4306, SVEN_4307, SVEN_5029, SVEN_5030, SVEN_5031, SVEN_5124, SVEN_5416, SVEN_5417, SVEN_5418, SVEN_5458, SVEN_5459, SVEN_5460, SVEN_5674, SVEN_5675, SVEN_5753, SVEN_5754, SVEN_5764, SVEN_5765, SVEN_5827, SVEN_6221, SVEN_6222, SVEN_6478, SVEN_7385
Histidine kinase, and Helix_turn_helix, Lux Regulon: SVEN_0704, SVEN_0705, SVEN_2002, SVEN_2003, SVEN_2004, SVEN_2005, SVEN_2394, SVEN_2957, SVEN_3304, SVEN_3305, SVEN_3828, SVEN_3829, SVEN_3830, SVEN_3831, SVEN_4305, SVEN_4306, SVEN_4307, SVEN_5029, SVEN_5030, SVEN_5031, SVEN_5124, SVEN_5458, SVEN_5459, SVEN_5460, SVEN_5674, SVEN_5675, SVEN_5753, SVEN_5754, SVEN_5764, SVEN_5765, SVEN_5827, SVEN_6221, SVEN_6222, SVEN_6478, SVEN_7385
Histidine kinase, and Helix_turn_helix, Lux Regulon: SVEN_0704, SVEN_0705, SVEN_2957, SVEN_3304, SVEN_3305, SVEN_4305, SVEN_4306, SVEN_4307, SVEN_5124, SVEN_5458, SVEN_5459, SVEN_5460, SVEN_5674, SVEN_5675, SVEN_5753, SVEN_5754, SVEN_5764, SVEN_5765, SVEN_5827, SVEN_7385
Putative sensor, and Helix_turn_helix, Lux Regulon: SVEN_0704, SVEN_0705, SVEN_2957, SVEN_3304, SVEN_3305, SVEN_4305, SVEN_4306, SVEN_4307, SVEN_5124, SVEN_5753, SVEN_5754, SVEN_5827, SVEN_7385
Putative sensor, and Helix_turn_helix, Lux Regulon: SVEN_2957, SVEN_3304, SVEN_3305, SVEN_5124, SVEN_5827
Mixed, incl. Putative sensor, and Signal transduction histidine kinase, ChrS: SVEN_4305, SVEN_4306, SVEN_4307, SVEN_5753, SVEN_5754, SVEN_7385
Mixed, incl. Nicotinate and nicotinamide metabolism, and Coenzyme A metabolic process: SVEN_0094, SVEN_0639, SVEN_0640, SVEN_1077, SVEN_1400, coaE, nadA, nadE, panB, SVEN_2358, rsfS, SVEN_2360, nadD, SVEN_2362, SVEN_2363, SVEN_2364, SVEN_2673, SVEN_2674, SVEN_3225, SVEN_3227, SVEN_3228, SVEN_3229, coaX, SVEN_3231, SVEN_3232, panC, SVEN_3234, SVEN_3235, SVEN_3236, SVEN_3237, coaA, SVEN_4838, coaD, SVEN_5402, SVEN_5496, SVEN_6287, panD, nadE-2
Nicotinate and nicotinamide metabolism, and Translation regulation: SVEN_0094, SVEN_0639, SVEN_0640, SVEN_1400, nadA, nadE, SVEN_2358, rsfS, SVEN_2360, nadD, SVEN_2362, SVEN_2363, SVEN_2364, SVEN_2673, SVEN_2674, SVEN_3231, SVEN_3232, SVEN_4838, SVEN_5402, SVEN_5496, SVEN_6287, nadE-2
Nicotinate and nicotinamide metabolism: SVEN_0094, SVEN_0639, SVEN_0640, SVEN_1400, nadA, nadE, SVEN_2673, SVEN_2674, SVEN_3231, SVEN_3232, SVEN_4838, SVEN_5402, SVEN_5496, SVEN_6287, nadE-2
Mixed, incl. Histidine kinase, and ABC-2 type transporter: SVEN_2002, SVEN_2003, SVEN_2004, SVEN_2005, SVEN_2394, SVEN_6221, SVEN_6222, SVEN_6478
